Urea degradation in Hymenobacter setariae

Class: Nitrogen metabolism. Proteins placed by automatic annotation (unreviewed entries).

Sub-pathway: CO(2) and NH(3) from urea (urease route)
Step 1 of 1: urease (EC 3.5.1.5). Genes: ureC (FNT36_06465, A0A558C4L6), ureB (FNT36_06450, A0A558C530)
  urea + 2 H2O + H(+) = hydrogencarbonate + 2 NH4(+) [RHEA:20557]
